Organism: Sphingobium fluviale. Proteins placed by automatic annotation (unreviewed entries).

Other members. Genes: lspA (EQG66_10400, A0A4Q1KFI1)

Pathway: lipoprotein biosynthesis (signal peptide cleavage) (protein modification) in Sphingobium fluviale.
